A KEGG organism pathway
Organism: Corynebacterium vitaeruminis (Prokaryotes > Bacteria > Actinomycetota > Corynebacterium)
Genes are placed on KEGG's reference pathway by orthology. The organism may not use every step.

[Reactions]
Dolichyl phosphate D-mannose + [Protein]-L-serine => (Man)1 (Ser/Thr)1. Dolichyl phosphate D-mannose + [Protein]-L-serine <=> Dolichyl phosphate + G13027 (R07620, EC 2.4.1.109). Catalysed by dolichyl-phosphate-mannose-protein mannosyltransferase: B843_04625.

This pathway is Mannose type O-glycan biosynthesis - Corynebacterium vitaeruminis.
KEGG pathway cvt00515
Class: Metabolism > Glycan biosynthesis and metabolism
